Organism: Marinobacter pelagius. Proteins placed by automatic annotation (unreviewed entries).

Sub-pathway: isopentenyl diphosphate from 1-deoxy-D-xylulose 5-phosphate
Step 1 of 6: 1-deoxy-D-xylulose-5-phosphate reductoisomerase (EC 1.1.1.267). Genes: dxr (SAMN04487961_2610, A0A1I4XKJ7)
  2-C-methyl-D-erythritol 4-phosphate + NADP(+) = 1-deoxy-D-xylulose 5-phosphate + NADPH + H(+) [RHEA:13717]
Step 2 of 6: 2-C-methyl-D-erythritol 4-phosphate cytidylyltransferase (EC 2.7.7.60). Genes: ispD (SAMN04487961_2187, A0A1I4WCF6)
  2-C-methyl-D-erythritol 4-phosphate + CTP + H(+) = 4-CDP-2-C-methyl-D-erythritol + diphosphate [RHEA:13429]
Step 3 of 6: 4-(cytidine 5'-diphospho)-2-C-methyl-D-erythritol kinase (EC 2.7.1.148). Genes: ispE (SAMN04487961_2861, A0A1I4Y9W0)
  4-CDP-2-C-methyl-D-erythritol + ATP = 4-CDP-2-C-methyl-D-erythritol 2-phosphate + ADP + H(+) [RHEA:18437]
Step 4 of 6: 2-C-methyl-D-erythritol 2,4-cyclodiphosphate synthase (EC 4.6.1.12). Genes: ispF (SAMN04487961_2186, A0A1I4WCC6)
  4-CDP-2-C-methyl-D-erythritol 2-phosphate = 2-C-methyl-D-erythritol 2,4-cyclic diphosphate + CMP [RHEA:23864]
Step 5 of 6: (E)-4-hydroxy-3-methylbut-2-enyl-diphosphate synthase (flavodoxin) (EC 1.17.7.3). Genes: ispG (SAMN04487961_1996, A0A1I4VYE1)
  (2E)-4-hydroxy-3-methylbut-2-enyl diphosphate + oxidized [flavodoxin] + H2O + 2 H(+) = 2-C-methyl-D-erythritol 2,4-cyclic diphosphate + reduced [flavodoxin] [RHEA:43604]
Step 6 of 6: 4-hydroxy-3-methylbut-2-enyl diphosphate reductase (EC 1.17.7.4). Genes: ispH (SAMN04487961_3131, A0A1I4Z4V8)
  isopentenyl diphosphate + 2 oxidized [2Fe-2S]-[ferredoxin] + H2O = (2E)-4-hydroxy-3-methylbut-2-enyl diphosphate + 2 reduced [2Fe-2S]-[ferredoxin] + 2 H(+) [RHEA:24488]
  dimethylallyl diphosphate + 2 oxidized [2Fe-2S]-[ferredoxin] + H2O = (2E)-4-hydroxy-3-methylbut-2-enyl diphosphate + 2 reduced [2Fe-2S]-[ferredoxin] + 2 H(+) [RHEA:24825]

Pathway: isopentenyl diphosphate biosynthesis via DXP pathway (isoprenoid biosynthesis) in Marinobacter pelagius.
